# Styrene degradation - Paracoccus ferrooxidans
KEGG pathway pfeo00643
Organism: Paracoccus ferrooxidans (Prokaryotes > Bacteria > Alphaproteobacteria > Paracoccus)
Derived from the reference map by orthology, which does not show that the pathway is active here.
Class: Metabolism > Xenobiotics biodegradation and metabolism

Reactions
  Homogentisate => 4-Maleylacetoacetate. Homogentisate + Oxygen <=> 4-Maleylacetoacetate (R02519, EC 1.13.11.5). Catalysed by homogentisate 1,2-dioxygenase: E3U26_17065.
  4-Fumarylacetoacetate => Fumarate + Acetoacetate. Acetoacetate + Fumarate <=> 4-Fumarylacetoacetate + H2O (R01364, EC 3.7.1.2). Catalysed by fumarylacetoacetase: fahA (E3U26_16840).
  Acrylic acid => Propenoyl-CoA. Acetyl-CoA + Acrylic acid <=> Acetate + Propenoyl-CoA (R05509, EC 2.8.3.12). Catalysed by glutaconate CoA-transferase, subunit A: E3U26_14225; glutaconate CoA-transferase, subunit B: E3U26_14220.
  Lactoyl-CoA => (S)-Lactate. Lactoyl-CoA + Acetate <=> (S)-Lactate + Acetyl-CoA (R05508, EC 2.8.3.1). Catalysed by propionate CoA-transferase: E3U26_14100.
  Acrylamide => Acrylic acid. Acrylic acid + Ammonia <=> Acrylamide + H2O (R05551, EC 3.5.1.4). Catalysed by amidase: E3U26_01870.
  3-Vinylcatechol => 2-Hydroxy-6-oxoocta-2,4,7-trienoate. 3-Vinylcatechol + Oxygen <=> 2-Hydroxy-6-oxoocta-2,4,7-trienoate (R05404, EC 1.13.11.2). Catalysed by catechol 2,3-dioxygenase: E3U26_06445.
  2-Phenylacetamide => Phenylacetic acid. 2-Phenylacetamide + H2O <=> Phenylacetic acid + Ammonia (R02540, EC 3.5.1.4). Catalysed by amidase: E3U26_01870.
